Protein biosynthesis > ribosome biogenesis > large ribosomal subunit (LSU) > LSU processome > pre-60S ribosomal subunit nuclear assembly > PES-BOP1-WDR12 (PeBoW) complex > component PES
Setaria italica, MapMan bin assignment (PLAZA 5.0)

Identifier: 17.1.2.2.1.10.1
Parent bin: Protein biosynthesis > ribosome biogenesis > large ribosomal subunit (LSU) > LSU processome > pre-60S ribosomal subunit nuclear assembly > PES-BOP1-WDR12 (PeBoW) complex

Genes assigned to this bin (1):
- Seita.9G128300
